N(7)-methylguanine-tRNA biosynthesis in Streptomyces qinzhouensis

Class: tRNA modification. Proteins placed by automatic annotation (unreviewed entries).

Member: tRNA (guanine(46)-N(7))-methyltransferase (EC 2.1.1.33). Genes: trmB (FQU76_15265, A0A5B8J8L2)
  guanosine(46) in tRNA + S-adenosyl-L-methionine = N(7)-methylguanosine(46) in tRNA + S-adenosyl-L-homocysteine [RHEA:42708]
